Neurl2
Organism: Rattus norvegicus (translated from human by orthology)
Identifier: A6JXC1

Regulation collected from pathway and interaction resources:
- Binding partners, no direction known: Ctnnb1 [HINT, HPRD; PMID 14960280, 35551201]